Organism: Homo sapiens

Components:
1. TMTC2 (Protein O-mannosyl-transferase TMTC2, UniProt Q8N394)
2. B3GNT4 (N-acetyllactosaminide beta-1,3-N-acetylglucosaminyltransferase 4, UniProt Q9C0J1)
3. PCDHB8 (Protocadherin beta-8, UniProt Q9UN66)
4. PCDHB10 (Protocadherin beta-10, UniProt Q9UN67)
5. MYRF (Myelin regulatory factor, UniProt Q9Y2G1)
6. PCDHB9 (Protocadherin beta-9, UniProt Q9Y5E1)
7. PCDHB5 (Protocadherin beta-5, UniProt Q9Y5E4)
8. PCDHB4 (Protocadherin beta-4, UniProt Q9Y5E5)
9. PCDHB2 (Protocadherin beta-2, UniProt Q9Y5E7)
10. PCDHB13 (Protocadherin beta-13, UniProt Q9Y5F0)
11. PCDHGB2 (Protocadherin gamma-B2, UniProt Q9Y5G2)
12. PCDHGA6 (Protocadherin gamma-A6, UniProt Q9Y5G7)

hu.MAP: huMAP3_12904.1
Evidence: machine learning method evidence used in automatic assertion (ECO:0008004)

Complex: Predicted complex B3GNT4-MYRF-PCDHB10-PCDHB13 and others
Complex Portal accession: CPX-21797